One subsystem of EMBL GEMs Parafilimonas terrae DSM 28286, a genome-scale metabolic model of Parafilimonas terrae DSM 28286: 47 reactions and 24 genes.
The model file names no subsystems; reactions are grouped by the subsystem or pathway that their identifiers have in BiGG, VMH, KEGG or MetaCyc, so a group may be only a fragment of its pathway.

reaction | equation | compartment | EC | gene rule | PMID
Acetyl-CoA acyltransferase (hexadecanoyl-CoA), (r) | 3-Oxooctadecanoyl-CoA + CoA <-> Acetyl-CoA + Palmitoyl-CoA (n-C16:0CoA) | cytosol | - | - | -
Acetyl-CoA C-acetyltransferase | 2 Acetyl-CoA <-> Acetoacetyl-CoA + CoA | cytosol | 2.3.1.9 | WP_090657387.1 or WP_090657766.1 | -
3-hydroxyacyl-CoA dehydrogenase (acetoacetyl-CoA) | Acetoacetyl-CoA + H+ + NADH <-> (S)-3-Hydroxybutanoyl-CoA + NAD+ | cytosol | 1.1.1.35 | WP_090661830.1 | -
3-hydroxyacyl-CoA dehydratase (3-hydroxybutanoyl-CoA) | (S)-3-Hydroxybutanoyl-CoA <-> Crotonoyl-CoA + H2O | cytosol | 4.2.1.55 | WP_090657544.1 or WP_090661095.1 | -
Acyl-CoA dehydrogenase (butanoyl-CoA) | Butanoyl-CoA + FAD <-> Crotonoyl-CoA + FADH2 | cytosol | 1.3.99.3 | WP_090654173.1 or WP_090655022.1 | -
3-hydroxyacyl-CoA dehydrogenase (acetoacetyl-CoA) | (S)-3-Hydroxybutanoyl-CoA + NAD+ -> Acetoacetyl-CoA + H+ + NADH | cytosol | 1.1.1.35 | WP_090663223.1 | -
Acetyl-CoA C-acyltransferase (butanoyl-CoA) (r) | Acetyl-CoA + Butanoyl-CoA <-> 3-Oxohexanoyl-CoA + CoA | cytosol | 2.3.1.9 | WP_090661466.1 | -
3-hydroxyacyl-CoA dehydrogenase (3-oxohexanoyl-CoA) | 3-Oxohexanoyl-CoA + H+ + NADH <-> (S)-3-Hydroxyhexanoyl-CoA + NAD+ | cytosol | 1.1.1.35 | WP_090661830.1 or WP_090662412.1 | -
3-hydroxyacyl-CoA dehydratase (3-hydroxyhexanoyl-CoA) | (S)-3-Hydroxyhexanoyl-CoA <-> H2O + Trans-Hex-2-enoyl-CoA | cytosol | 4.2.1.74 | WP_090661095.1 | -
Acyl-CoA dehydrogenase (hexanoyl-CoA) | FAD + Hexanoyl-CoA (n-C6:0CoA) <-> FADH2 + Trans-Hex-2-enoyl-CoA | cytosol | 1.3.99.3 | WP_090654173.1 or WP_090655022.1 | -
3-hydroxyacyl-CoA dehydrogenase (3-oxohexanoyl-CoA) | (S)-3-Hydroxyhexanoyl-CoA + NAD+ -> 3-Oxohexanoyl-CoA + H+ + NADH | cytosol | 1.1.1.35 | WP_090663223.1 | -
Acetyl-CoA C-acyltransferase (hexanoyl-CoA) (r) | Acetyl-CoA + Hexanoyl-CoA (n-C6:0CoA) <-> 3-Oxooctanoyl-CoA + CoA | cytosol | 2.3.1.9 | WP_090661466.1 | -
3-hydroxyacyl-CoA dehydrogenase (3-oxooctanoyl-CoA) | 3-Oxooctanoyl-CoA + H+ + NADH <-> (S)-3-Hydroxyoctanoyl-CoA + NAD+ | cytosol | 1.1.1.35 | WP_090661830.1 or WP_090662412.1 | -
3-hydroxyacyl-CoA dehydratase (3-hydroxyoctanoyl-CoA) | (S)-3-Hydroxyoctanoyl-CoA <-> H2O + Trans-Oct-2-enoyl-CoA | cytosol | 4.2.1.74 | WP_090661095.1 | -
Acyl-CoA dehydrogenase (octanoyl-CoA) | FAD + Octanoyl-CoA (n-C8:0CoA) <-> FADH2 + Trans-Oct-2-enoyl-CoA | cytosol | 1.3.99.3 | WP_090655022.1 | -
3-hydroxyacyl-CoA dehydrogenase (3-oxooctanoyl-CoA) | (S)-3-Hydroxyoctanoyl-CoA + NAD+ -> 3-Oxooctanoyl-CoA + H+ + NADH | cytosol | 1.1.1.35 | WP_090663223.1 | -
Acetyl-CoA C-acyltransferase (octanoyl-CoA) (r) | Acetyl-CoA + Octanoyl-CoA (n-C8:0CoA) <-> 3-Oxodecanoyl-CoA + CoA | cytosol | 2.3.1.9 | WP_090661466.1 | -
3-hydroxyacyl-CoA dehydrogenase (3-oxodecanoyl-CoA) | 3-Oxodecanoyl-CoA + H+ + NADH <-> (S)-3-Hydroxydecanoyl-CoA + NAD+ | cytosol | 1.1.1.35 | WP_090661830.1 or WP_090662412.1 | -
3-hydroxyacyl-CoA dehydratase (3-hydroxydecanoyl-CoA) | (S)-3-Hydroxydecanoyl-CoA <-> Trans-Dec-2-enoyl-CoA + H2O | cytosol | 4.2.1.74 | WP_090661095.1 | -
Acyl-CoA dehydrogenase (decanoyl-CoA) | Decanoyl-CoA (n-C10:0CoA) + FAD <-> Trans-Dec-2-enoyl-CoA + FADH2 | cytosol | 1.3.99.3 | WP_090655022.1 | -
3-hydroxyacyl-CoA dehydrogenase (3-oxodecanoyl-CoA) | (S)-3-Hydroxydecanoyl-CoA + NAD+ -> 3-Oxodecanoyl-CoA + H+ + NADH | cytosol | 1.1.1.35 | WP_090663223.1 | -
Acetyl-CoA C-acyltransferase (tetradecanoyl-CoA) (r) | Acetyl-CoA + Tetradecanoyl-CoA (n-C14:0CoA) <-> 3-Oxohexadecanoyl-CoA + CoA | cytosol | 2.3.1.9 | WP_090661466.1 | -
3-hydroxyacyl-CoA dehydrogenase (3-oxohexadecanoyl-CoA) | 3-Oxohexadecanoyl-CoA + H+ + NADH <-> (S)-3-Hydroxyhexadecanoyl-CoA + NAD+ | cytosol | 1.1.1.35 | WP_090661830.1 or WP_090662412.1 | -
3-hydroxyacyl-CoA dehydratase (3-hydroxyhexadecanoyl-CoA) | (S)-3-Hydroxyhexadecanoyl-CoA <-> H2O + Trans-Hexadec-2-enoyl-CoA | cytosol | 4.2.1.74 | WP_090661095.1 | -
Acyl-CoA dehydrogenase (hexadecanoyl-CoA) | FAD + Palmitoyl-CoA (n-C16:0CoA) <-> FADH2 + Trans-Hexadec-2-enoyl-CoA | cytosol | 1.3.99.3 | WP_090655022.1 | -
3-cis-2-trans-enoyl-CoA isomerase | Hexadecenoyl-CoA (n-C16:1CoA) <-> Trans-Hexadec-2-enoyl-CoA | cytosol | 5.3.3.8 | WP_090661095.1 | -
3-hydroxyacyl-CoA dehydrogenase (3-oxohexadecanoyl-CoA) | (S)-3-Hydroxyhexadecanoyl-CoA + NAD+ -> 3-Oxohexadecanoyl-CoA + H+ + NADH | cytosol | 1.1.1.35 | WP_090663223.1 | -
Acetyl-CoA carboxylase | Acetyl-CoA + ATP + Bicarbonate -> ADP + H+ + Malonyl-CoA + Phosphate | cytosol | 6.4.1.2 | - | -
Malonyl-CoA-ACP transacylase | Acyl carrier protein + Malonyl-CoA <-> CoA + Malonyl-[acyl-carrier protein] | cytosol | 2.3.1.86 | WP_090660916.1 | -
Beta-ketoacyl-ACP synthase | Acetyl-ACP + H+ + Malonyl-[acyl-carrier protein] -> Acyl carrier protein + Acetoacetyl-ACP + CO2 | cytosol | 2.3.1.86 | WP_090656706.1 or WP_090658100.1 or WP_090658641.1 or WP_090662451.1 or WP_090662604.1 or WP_090662791.1 or WP_090662818.1 or (WP_090658083.1 and WP_090662604.1) | -
Acetyl-CoA ACP transacylase | Acyl carrier protein + Acetyl-CoA <-> Acetyl-ACP + CoA | cytosol | 2.3.1.86 | WP_090656706.1 or WP_090658083.1 or WP_090658100.1 or WP_090658641.1 or WP_090662451.1 or WP_090662791.1 or WP_090662818.1 or (WP_090658083.1 and WP_090662606.1) or (WP_090662451.1 and WP_090662606.1) | -
Beta-ketoacyl-ACP synthase (2) | Acetyl-CoA + H+ + Malonyl-[acyl-carrier protein] -> Acetoacetyl-ACP + CO2 + CoA | cytosol | 2.3.1.180 | WP_090656706.1 or WP_090658083.1 or WP_090658100.1 or WP_090658641.1 or WP_090660759.1 or WP_090662451.1 or (WP_090658083.1 and WP_090662604.1) | -
3-hydroxy-myristoyl-ACP synthesis | Dodecanoyl-ACP (n-C12:0ACP) + 2 H+ + Malonyl-[acyl-carrier protein] + NADPH -> (R)-3-Hydroxytetradecanoyl-[acyl-carrier protein] + Acyl carrier protein + CO2 + NADP+ | cytosol | - | (WP_090658024.1 and WP_090658100.1) or (WP_090658024.1 and WP_090662791.1) or (WP_090655062.1 and WP_090658083.1 and WP_090662604.1) or (WP_090655487.1 and WP_090658083.1 and WP_090662604.1) or (WP_090658024.1 and WP_090658083.1 and WP_090662604.1) | -
Malonyl-ACP decarboxylase | H+ + Malonyl-[acyl-carrier protein] -> Acetyl-ACP + CO2 | cytosol | 4.1.1.87 | WP_090656706.1 or WP_090658100.1 or WP_090658641.1 or WP_090662451.1 or WP_090662604.1 or WP_090662791.1 | -
Acyl-CoA dehydrogenase (dodecanoyl-CoA) | Dodecanoyl-CoA (n-C12:0CoA) + FAD -> Trans-Dodec-2-enoyl-CoA + FADH2 | cytosol | 1.3.99.3 | WP_090655022.1 | -
3-hydroxyacyl-CoA dehydratase (3-hydroxydodecanoyl-CoA) | (S)-3-Hydroxydodecanoyl-CoA <-> Trans-Dodec-2-enoyl-CoA + H2O | cytosol | 4.2.1.74 | WP_090661095.1 | -
Acyl-CoA dehydrogenase (tetradecanoyl-CoA) | FAD + Tetradecanoyl-CoA (n-C14:0CoA) <-> FADH2 + Trans-Tetradec-2-enoyl-CoA | cytosol | 1.3.99.3 | WP_090655022.1 | -
3-cis-2-trans-enoyl-CoA isomerase | Tetradecenoyl-CoA (n-C14:1CoA) <-> Trans-Tetradec-2-enoyl-CoA | cytosol | 5.3.3.8 | WP_090661095.1 | -
3-hydroxyacyl-CoA dehydratase (3-hydroxytetradecanoyl-CoA) | (S)-3-Hydroxytetradecanoyl-CoA <-> H2O + Trans-Tetradec-2-enoyl-CoA | cytosol | 4.2.1.74 | WP_090661095.1 | -
Acyl-CoA dehydrogenase (octadecanoyl-CoA) | FAD + Stearoyl-CoA (n-C18:0CoA) <-> FADH2 + Trans-Octadec-2-enoyl-CoA | cytosol | - | WP_090655022.1 | -
3-cis-2-trans-enoyl-CoA isomerase | Octadecenoyl-CoA (n-C18:1CoA) <-> Trans-Octadec-2-enoyl-CoA | cytosol | 5.3.3.8 | WP_090661095.1 | -
3-hydroxyacyl-CoA dehydratase (3-hydroxyoctadecanoyl-CoA) | (S)-3-Hydroxyoctadecanoyl-CoA <-> H2O + Trans-Octadec-2-enoyl-CoA | cytosol | 4.2.1.134 | WP_090661095.1 | -
3-hydroxyacyl-CoA dehydrogenase (3-oxooctadecanoyl-CoA), peroxisomal | 3-Oxooctadecanoyl-CoA + H+ + NADH <-> (S)-3-Hydroxyoctadecanoyl-CoA + NAD+ | cytosol | 1.1.1.35 | WP_090661830.1 | -
3-hydroxyacyl-CoA dehydrogenase (3-oxododecanoyl-CoA) | 3-Oxododecanoyl-CoA + H+ + NADH <-> (S)-3-Hydroxydodecanoyl-CoA + NAD+ | cytosol | 1.1.1.35 | WP_090661830.1 or WP_090662412.1 | -
3-hydroxyacyl-CoA dehydrogenase (3-oxododecanoyl-CoA) | (S)-3-Hydroxydodecanoyl-CoA + NAD+ -> 3-Oxododecanoyl-CoA + H+ + NADH | cytosol | 1.1.1.35 | WP_090663223.1 | -
3-hydroxyacyl-CoA dehydrogenase (3-oxotetradecanoyl-CoA) | 3-Oxotetradecanoyl-CoA + H+ + NADH <-> (S)-3-Hydroxytetradecanoyl-CoA + NAD+ | cytosol | 1.1.1.35 | WP_090661830.1 or WP_090662412.1 | -
3-hydroxyacyl-CoA dehydrogenase (3-oxotetradecanoyl-CoA) | (S)-3-Hydroxytetradecanoyl-CoA + NAD+ -> 3-Oxotetradecanoyl-CoA + H+ + NADH | cytosol | 1.1.1.35 | WP_090663223.1 | -

Genes: WP_090657387.1, WP_090657766.1, WP_090661466.1, WP_090654173.1, WP_090655022.1, WP_090656706.1, WP_090658083.1, WP_090658100.1, WP_090658641.1, WP_090662451.1, WP_090662791.1, WP_090662818.1, WP_090662606.1, WP_090661095.1, WP_090657544.1, WP_090661830.1, WP_090663223.1, WP_090662412.1, WP_090662604.1, WP_090660759.1, WP_090658024.1, WP_090655062.1, WP_090655487.1, WP_090660916.1

Subsystem: Membrane Lipid Metabolism